Pyrimidine metabolism - Acetomicrobium mobile
KEGG pathway amo00240
Organism: Acetomicrobium mobile (Prokaryotes > Bacteria > Synergistota > Acetomicrobium)
The steps and any description are KEGG's general ones. This genome's genes are matched to them by orthology.
Class: Metabolism > Nucleotide metabolism

De novo pyrimidine biosynthesis, glutamine (+ PRPP) => UMP (module M00051, partly present):
1. L-Glutamine => Carbamoyl phosphate. 2 ATP + L-Glutamine + HCO3- + H2O <=> 2 ADP + Orthophosphate + L-Glutamate + Carbamoyl phosphate (R00575, EC 6.3.5.5). Catalysed by carbamoyl-phosphate synthase large subunit: Anamo_0537, Anamo_1074.
2. Carbamoyl phosphate => N-Carbamoyl-L-aspartate. Carbamoyl phosphate + L-Aspartate <=> Orthophosphate + N-Carbamoyl-L-aspartate (R01397, EC 2.1.3.2). Catalysed by aspartate carbamoyltransferase catalytic subunit: Anamo_0624.
3. N-Carbamoyl-L-aspartate <=> (S)-Dihydroorotate. (S)-Dihydroorotate + H2O <=> N-Carbamoyl-L-aspartate (R01993, EC 3.5.2.3). Catalysed by dihydroorotase: Anamo_0625.
4. (S)-Dihydroorotate <=> Orotate. (S)-Dihydroorotate + NAD+ <=> Orotate + H+ + NADH (R01869, EC 1.3.1.14). Catalysed by dihydroorotate dehydrogenase electron transfer subunit: Anamo_0626; dihydroorotate dehydrogenase (NAD+) catalytic subunit: Anamo_0627, Anamo_1358.
5. Orotate + 5-Phospho-alpha-D-ribose 1-diphosphate <=> Orotidine 5'-phosphate. Orotidine 5'-phosphate + Diphosphate <=> Orotate + 5-Phospho-alpha-D-ribose 1-diphosphate (R01870, EC 2.4.2.10). Catalysed by orotate phosphoribosyltransferase: Anamo_0629.
6. Orotidine 5'-phosphate => UMP. Orotidine 5'-phosphate <=> UMP + CO2 (R00965, EC 4.1.1.23). Catalysed by orotidine-5'-phosphate decarboxylase: Anamo_0628.

Pyrimidine deoxyribonucleotide biosynthesis, UDP => dTTP (module M00938, partly present):
1. UDP => dUDP. dUDP + Thioredoxin disulfide + H2O <=> Thioredoxin + UDP (R02018, EC 1.17.4.1). Catalysed by ribonucleoside-diphosphate reductase alpha chain: Anamo_0380.
2. dUDP <=> dUTP. Reaction R02331. No gene is listed for this step.
3. dUTP => dUMP. dUTP + H2O <=> dUMP + Diphosphate (R02100, EC 3.6.1.23). Catalysed by dUTP diphosphatase: Anamo_0605.
4. dUMP => dTMP. 5,10-Methylenetetrahydrofolate + dUMP + NADPH + H+ <=> Tetrahydrofolate + dTMP + NADP+ (R06613, EC 2.1.1.148). Catalysed by thymidylate synthase (FAD): Anamo_0651.
5. dTMP => dTDP. ATP + dTMP <=> ADP + dTDP (R02094, EC 2.7.4.9). Catalysed by dTMP kinase: Anamo_0638.
6. dTDP <=> dTTP. Reaction R02093. No gene is listed for this step.

Pyrimidine ribonucleotide biosynthesis, UMP => UDP/UTP,CDP/CTP (module M00052, partly present):
1. UMP <=> UDP. ATP + UMP <=> ADP + UDP (R00158, EC 2.7.4.22). Catalysed by uridylate kinase: Anamo_1419.
2. UDP <=> UTP. Reaction R00156. No gene is listed for this step.
3. UTP => CTP. ATP + UTP + Ammonia <=> ADP + Orthophosphate + CTP (R00571, EC 6.3.4.2). Catalysed by CTP synthase: Anamo_1517. Alternatively: ATP + UTP + L-Glutamine + H2O <=> ADP + Orthophosphate + CTP + L-Glutamate (R00573, EC 6.3.4.2). Catalysed by CTP synthase: Anamo_1517.
4. CTP <=> CDP. Reaction R00570. No gene is listed for this step.

Further reactions:
5,6-Dihydrouracil <=> 3-Ureidopropionate. 5,6-Dihydrouracil + H2O <=> 3-Ureidopropionate (R02269, EC 3.5.2.2). Catalysed by dihydropyrimidinase: Anamo_1894.
(R)-5,6-Dihydrothymine <=> (R)-3-Ureidoisobutyrate. (R)-5,6-Dihydrothymine + H2O <=> (R)-3-Ureidoisobutyrate (R03055, EC 3.5.2.2). Catalysed by dihydropyrimidinase: Anamo_1894.
Uracil => UMP. UMP + Diphosphate <=> Uracil + 5-Phospho-alpha-D-ribose 1-diphosphate (R00966, EC 2.4.2.9). Catalysed by uracil phosphoribosyltransferase: Anamo_0758; pyrimidine operon attenuation protein / uracil phosphoribosyltransferase: Anamo_0623.
UMP => Uridine. UMP + H2O <=> Uridine + Orthophosphate (R00963, EC 3.1.3.5). Catalysed by 5'/3'-nucleotidase: Anamo_1408.
Uridine => UMP. ATP + Uridine <=> ADP + UMP (R00964, EC 2.7.1.48). Catalysed by uridine kinase: Anamo_1657.
Uridine => UMP. UTP + Uridine <=> UDP + UMP (R00967). Catalysed by uridine kinase: Anamo_1657.
Uridine => UMP. GTP + Uridine <=> GDP + UMP (R00968, EC 2.7.1.48). Catalysed by uridine kinase: Anamo_1657.
Uridine => UMP. ITP + Uridine <=> IDP + UMP (R00970). Catalysed by uridine kinase: Anamo_1657.
Uridine <=> Uracil. Uridine + Orthophosphate <=> Uracil + alpha-D-Ribose 1-phosphate (R01876, EC 2.4.2.2). Catalysed by pyrimidine-nucleoside phosphorylase: Anamo_1465.
Uridine => UMP. dGTP + Uridine <=> dGDP + UMP (R01880). Catalysed by uridine kinase: Anamo_1657.
Uridine => UMP. dTTP + Uridine <=> dTDP + UMP (R02097). Catalysed by uridine kinase: Anamo_1657.
Uridine => UMP. dCTP + Uridine <=> dCDP + UMP (R02327). Catalysed by uridine kinase: Anamo_1657.
Uridine => UMP. dUTP + Uridine <=> dUDP + UMP (R02332). Catalysed by uridine kinase: Anamo_1657.
dUMP => dUDP. ATP + dUMP <=> ADP + dUDP (R02098, EC 2.7.4.9). Catalysed by dTMP kinase: Anamo_0638.
dUMP => Deoxyuridine. dUMP + H2O <=> Deoxyuridine + Orthophosphate (R02102, EC 3.1.3.5). Catalysed by 5'/3'-nucleotidase: Anamo_1408.
Deoxyuridine <=> Uracil. Deoxyuridine + Orthophosphate <=> Uracil + 2-Deoxy-D-ribose 1-phosphate (R02484, EC 2.4.2.2). Catalysed by pyrimidine-nucleoside phosphorylase: Anamo_1465.
dTMP => Thymidine. dTMP + H2O <=> Thymidine + Orthophosphate (R01569, EC 3.1.3.5). Catalysed by 5'/3'-nucleotidase: Anamo_1408.
Thymidine <=> Thymine + 2-Deoxy-D-ribose 1-phosphate. Thymidine + Orthophosphate <=> Thymine + 2-Deoxy-D-ribose 1-phosphate (R01570, EC 2.4.2.2). Catalysed by pyrimidine-nucleoside phosphorylase: Anamo_1465.
dTTP => dTMP. dTTP + H2O <=> dTMP + Diphosphate (R11323, EC 3.6.1.9, 3.6.1.-). Catalysed by nucleoside triphosphate diphosphatase: Anamo_0679; nucleoside triphosphate pyrophosphatase: Anamo_0554.
UTP => UMP. UTP + H2O <=> UMP + Diphosphate (R00662, EC 3.6.1.9, 3.6.1.-). Catalysed by nucleoside triphosphate diphosphatase: Anamo_0679; nucleoside triphosphate pyrophosphatase: Anamo_0554.
UTP => dUTP. UTP + Formate <=> dUTP + CO2 + H2O (R11635, EC 1.1.98.6). Catalysed by ribonucleoside-triphosphate reductase (formate): Anamo_0355.
CTP => CMP. CTP + H2O <=> CMP + Diphosphate (R00515, EC 3.6.1.9, 3.6.1.-). Catalysed by nucleoside triphosphate diphosphatase: Anamo_0679; nucleoside triphosphate pyrophosphatase: Anamo_0554.
Cytosine <=> Cytidine. Cytidine + Orthophosphate <=> Cytosine + alpha-D-Ribose 1-phosphate (R02296, EC 2.4.2.2). Catalysed by pyrimidine-nucleoside phosphorylase: Anamo_1465.
Cytidine => CMP. ATP + Cytidine <=> ADP + CMP (R00513, EC 2.7.1.48). Catalysed by uridine kinase: Anamo_1657.
CMP => Cytidine. CMP + H2O <=> Cytidine + Orthophosphate (R00511, EC 3.1.3.5). Catalysed by 5'/3'-nucleotidase: Anamo_1408.
Cytidine => CMP. UTP + Cytidine <=> UDP + CMP (R00516). Catalysed by uridine kinase: Anamo_1657.
CMP <=> CDP. ATP + CMP <=> ADP + CDP (R00512, EC 2.7.4.25). Catalysed by CMP/dCMP kinase: Anamo_0959.
CDP => dCDP. dCDP + Thioredoxin disulfide + H2O <=> Thioredoxin + CDP (R02024, EC 1.17.4.1). Catalysed by ribonucleoside-diphosphate reductase alpha chain: Anamo_0380.
dCMP => Deoxycytidine. dCMP + H2O <=> Deoxycytidine + Orthophosphate (R01664, EC 3.1.3.5). Catalysed by 5'/3'-nucleotidase: Anamo_1408.
dCMP <=> dCDP. ATP + dCMP <=> ADP + dCDP (R01665, EC 2.7.4.25). Catalysed by CMP/dCMP kinase: Anamo_0959.
Deoxycytidine => Deoxyuridine. Deoxycytidine + H2O <=> Deoxyuridine + Ammonia (R02485, EC 3.5.4.5). Catalysed by cytidine deaminase: Anamo_1491.
dCTP => dUTP. dCTP + H2O <=> dUTP + Ammonia (R02325, EC 3.5.4.13). Catalysed by dCTP deaminase: Anamo_0208.
Cytidine => CMP. GTP + Cytidine <=> GDP + CMP (R00517, EC 2.7.1.48). Catalysed by uridine kinase: Anamo_1657.
Cytidine => CMP. dATP + Cytidine <=> dADP + CMP (R01548). Catalysed by uridine kinase: Anamo_1657.
Cytidine => Uridine. Cytidine + H2O <=> Uridine + Ammonia (R01878, EC 3.5.4.5). Catalysed by cytidine deaminase: Anamo_1491.
Cytidine => CMP. dGTP + Cytidine <=> dGDP + CMP (R02091). Catalysed by uridine kinase: Anamo_1657.
Cytidine => CMP. dCTP + Cytidine <=> dCDP + CMP (R02371). Catalysed by uridine kinase: Anamo_1657.
Cytidine => CMP. dUTP + Cytidine <=> dUDP + CMP (R02372). Catalysed by uridine kinase: Anamo_1657.
CTP => dCTP. CTP + Formate <=> dCTP + CO2 + H2O (R11636, EC 1.1.98.6). Catalysed by ribonucleoside-triphosphate reductase (formate): Anamo_0355.
P1,P4-Bis(5'-uridyl) tetraphosphate => UTP. P1,P4-Bis(5'-uridyl) tetraphosphate + H2O <=> UTP + UMP (R00969, EC 3.6.1.17). Catalysed by bis(5'-nucleosidyl)-tetraphosphatase: Anamo_1647.
2',3'-Cyclic UMP => 3'-UMP. 2',3'-Cyclic UMP + H2O <=> 3'-UMP (R03538, EC 3.1.4.16). Catalysed by 2',3'-cyclic-nucleotide 2'-phosphodiesterase: Anamo_0390.
3'-UMP => Uridine. 3'-UMP + H2O <=> Uridine + Orthophosphate (R01877, EC 3.1.3.6). Catalysed by 5'/3'-nucleotidase: Anamo_1408.
2',3'-Cyclic CMP => 3'-CMP. 2',3'-Cyclic CMP + H2O <=> 3'-CMP (R03929, EC 3.1.4.16). Catalysed by 2',3'-cyclic-nucleotide 2'-phosphodiesterase: Anamo_0390.
3'-CMP => Cytidine. 3'-CMP + H2O <=> Cytidine + Orthophosphate (R02370, EC 3.1.3.6). Catalysed by 5'/3'-nucleotidase: Anamo_1408.
